Organism: Daucus carota
Source: MapMan bin assignment (PLAZA 5.0)

Genes assigned to this bin (2):
- DCAR_011930
- DCAR_020464

MapMan bin: Phytohormone action > auxin > perception and signal transduction > signal mediator (ARF7/ARF19)
Identifier: 11.2.2.4
Parent bin: Phytohormone action > auxin > perception and signal transduction
